# MEF2C
Organism: Homo sapiens

Predicted complexes listed under this subunit:
- MEF2A, MEF2B, MEF2C [hu.MAP2]
- MEF2A, MEF2B, MEF2C, MEF2D [hu.MAP2, hu.MAP3]